Gut microbiome atlas model msp_0576: Phenylalanine, tyrosine and tryptophan biosynthesis
Organism: unclassified Roseburia (metagenomic species pangenome msp_0576)
13 reactions.
The model file names no subsystems; reactions are grouped by the subsystem or pathway that their identifiers have in BiGG, VMH, KEGG or MetaCyc, so a group may be only a fragment of its pathway.

1. L-Serine hydro-lyase (adding indoleglycerol-phosphate), EC 4.2.1.20
   L-Serine + indol => H2O + L-Tryptophan  (cytosol)

2. L-Arogenate hydro-lyase (decarboxylating), EC 4.2.1.51, 4.2.1.91
   H+ + Pretyrosine => H2O + CO2 + L-Phenylalanine  (cytosol)

3. Phosphoenolpyruvate:D-erythrose-4-phosphate, EC 2.5.1.54, 4.1.2.15
   H2O + Phosphoenolpyruvate + D-Erythrose4-phosphate => Phosphate + H+ + DAHP  (cytosol)

4. 2-Dehydro-3-deoxy-D-arabino-heptonate 7-phosphate phosphate-lyase, EC 4.2.3.4, 4.6.1.3
   DAHP => Phosphate + H+ + 5-Dehydroquinate  (cytosol)

5. 3-Dehydroquinate hydro-lyase, EC 4.2.1.10
   5-Dehydroquinate => H2O + 3-Dehydroshikimate  (cytosol)

6. Shikimate:NADP+ 5-oxidoreductase, EC 1.1.1.25, 1.1.1.282
   NADP + Shikimate <=> NADPH + H+ + 3-Dehydroshikimate  (cytosol)

7. (1S,2R)-1-C-(indol-3-yl)glycerol 3-phosphate, EC 4.1.2.8, 4.2.1.20
   Glyceraldehyde3-phosphate + indol => Indoleglycerol phosphate  (cytosol)

8. ATP:shikimate 3-phosphotransferase, EC 2.7.1.71
   ATP + Shikimate => ADP + 3-phosphoshikimate  (cytosol)

9. Phosphoenolpyruvate:3-phosphoshikimate, EC 2.5.1.19
   Phosphoenolpyruvate + 3-phosphoshikimate <=> Phosphate + H+ + 5-O--1-Carboxyvinyl-3-phosphoshikimate  (cytosol)

10. 5-O-(1-Carboxyvinyl)-3-phosphoshikimate phosphate-lyase, EC 4.2.3.5
   5-O--1-Carboxyvinyl-3-phosphoshikimate => Phosphate + H+ + Chorismate  (cytosol)

11. Chorismate pyruvatemutase, EC 5.4.99.5
   Chorismate => Prephenate  (cytosol)

12. Prephenate hydro-lyase (decarboxylating), EC 4.2.1.51, 4.2.1.91
   H+ + Prephenate => H2O + CO2 + Phenylpyruvate  (cytosol)

13. Prephenate:NAD+ oxidoreductase(decarboxylating), EC 1.3.1.12, 1.3.1.43, 1.3.1.52
   NAD + Prephenate => NADH + CO2 + p-hydroxyphenylpyruvate  (cytosol)